# Acarbose and validamycin biosynthesis - Flammeovirga kamogawensis
KEGG pathway fka00525
Organism: Flammeovirga kamogawensis (Prokaryotes > Bacteria > Bacteroidota > Flammeovirga)
Projected from a reference pathway through KEGG orthologs, so not all of it need apply to this organism.
Class: Metabolism > Biosynthesis of other secondary metabolites

Reactions
- D-Glucose 1-phosphate => dTDP-glucose. dTTP + D-Glucose 1-phosphate <=> Diphosphate + dTDP-glucose (R02328, EC 2.7.7.24). Catalysed by glucose-1-phosphate thymidylyltransferase: KM029_03350, KM029_08230, rfbA (KM029_13845).
- dTDP-glucose => dTDP-4-oxo-6-deoxy-D-glucose. dTDP-glucose <=> dTDP-4-oxo-6-deoxy-D-glucose + H2O (R06513, EC 4.2.1.46). Catalysed by dTDP-glucose 4,6-dehydratase: KM029_11530, rfbB (KM029_13860).

Compounds on the reference map, across all species
D-Glucose 1-phosphate; dTDP-glucose; dTDP-4-amino-4,6-dideoxy-D-glucose; Acarbose; dTDP-4-oxo-6-deoxy-D-glucose; Validamycin A; 2-epi-5-epi-Valiolone; 2-epi-5-epi-Valiolone 7-phosphate; 5-epi-Valiolone 7-phosphate; 5-epi-Valiolone; 2-Keto-5-epi-valiolone; Valienone; Valienone 7-phosphate; Salbostatin; Cetoniacytone A; Validoxylamine A; alpha-D-Sedoheptulopyranose 7-phosphate; Acarbose 7IV-phosphate; 5-epi-Valiolol 7-phosphate; 1-epi-Valienol 7-phosphate; 1,7-Diphospho-1-epi-valienol; NDP-1-epi-valienol 7-phosphate; dTDP-acarviose-7-phosphate; 1-epi-Valienol 1-phosphate; NDP-1-epi-valienol; Salbostatin 6'-phosphate; Validamine 7-phosphate; Validone 7-phosphate; Validoxylamine A 7'-phosphate; 2-Amino-5-epi-valiolone; 2-Aminovalienone; Cetoniacytone B; Validamycin B; Valienol 1-phosphate; GDP-valienol; Valienol 7-phosphate

Related pathways
- Pentose phosphate pathway; Amino sugar and nucleotide sugar metabolism
